NAD(+) biosynthesis in Cladophialophora immunda

Class: Cofactor biosynthesis. Proteins placed by automatic annotation (unreviewed entries).

Sub-pathway: nicotinate D-ribonucleotide from nicotinate
Step 1 of 1: nicotinate phosphoribosyltransferase (EC 6.3.4.21). Genes: PV07_06284 (A0A0D1ZRB3)
  5-phospho-alpha-D-ribose 1-diphosphate + nicotinate + ATP + H2O = nicotinate beta-D-ribonucleotide + ADP + phosphate + diphosphate [RHEA:36163]

Sub-pathway: quinolinate from L-kynurenine
Step 1 of 3: kynurenine 3-monooxygenase (EC 1.14.13.9). Genes: BNA4 (PV07_06190, A0A0D2CH59)
  L-kynurenine + NADPH + O2 + H(+) = 3-hydroxy-L-kynurenine + NADP(+) + H2O [RHEA:20545]
Step 2 of 3: kynureninase (EC 3.7.1.3). Genes: BNA5 (PV07_04413, A0A0D2CSF7)
  3-hydroxy-L-kynurenine + H2O = 3-hydroxyanthranilate + L-alanine + H(+) [RHEA:25143]
  L-kynurenine + H2O = anthranilate + L-alanine + H(+) [RHEA:16813]
Step 3 of 3: 3-hydroxyanthranilate 3,4-dioxygenase (EC 1.13.11.6). Genes: BNA1 (PV07_04567, A0A0D1ZYB6)
  3-hydroxyanthranilate + O2 = (2Z,4Z)-2-amino-3-carboxymuconate 6-semialdehyde [RHEA:17953]

Sub-pathway: nicotinate D-ribonucleotide from quinolinate
Step 1 of 1: nicotinate-nucleotide diphosphorylase (carboxylating) (EC 2.4.2.19). Genes: PV07_04877 (A0A0D2CD62), PV07_10448 (A0A0D2CMG2)
  nicotinate beta-D-ribonucleotide + CO2 + diphosphate = quinolinate + 5-phospho-alpha-D-ribose 1-diphosphate + 2 H(+) [RHEA:12733]

Sub-pathway: deamido-NAD(+) from nicotinate D-ribonucleotide
Step 1 of 1: nicotinate-nucleotide adenylyltransferase (EC 2.7.7.18); nicotinamide-nucleotide adenylyltransferase (EC 2.7.7.1). Genes: PV07_09192 (A0A0D2C4I6)
  nicotinate beta-D-ribonucleotide + ATP + H(+) = deamido-NAD(+) + diphosphate [RHEA:22860]
  beta-nicotinamide D-ribonucleotide + ATP + H(+) = diphosphate + NAD(+) [RHEA:21360]

Sub-pathway: NAD(+) from deamido-NAD(+) (L-Gln route)
Step 1 of 1: NAD(+) synthase (glutamine-hydrolyzing) (EC 6.3.5.1). Genes: PV07_05519 (A0A0D2CHS3)
  deamido-NAD(+) + L-glutamine + ATP + H2O = L-glutamate + AMP + diphosphate + NAD(+) + H(+) [RHEA:24384]
